Path2Models BMID000000142417: Cyanoamino acid metabolism
Organism: Eremothecium cymbalariae (strain CBS 270.75 / DBVPG 7215 / KCTC 17166 / NRRL Y-17582)
5 reactions and 5 genes.
The model assigns no subsystems; reactions are grouped by the KEGG pathway of their KEGG reaction, so a group may be only a fragment of its pathway. Arrows are two-way because the pipeline did not curate directions.

reaction | equation | compartment | EC | gene rule | PMID
MNXR2619_i: 5,10-Methylenetetrahydrofolate:glycine hydroxymethyltransferase | (6R)-5,10-methylenetetrahydrofolate + H2O + glycine ⇌ L-serine + (6S)-5,6,7,8-tetrahydrofolate | intracellular | 2.1.2.1 | SHM2 [Ecym_1505] or SHM1 [Ecym_6310] | -
MNXR41383_i: (5-Glutamyl)-peptide:amino-acid 5-glutamyltransferase | H2O + gamma-Glutamyl-beta-cyanoalanine ⇌ H(+) + 3-cyano-L-alaninate + L-glutamate | intracellular | 2.3.2.2 | ECM38 [Ecym_3092] | -
MNXR59575_i: gamma-Glutamyl-beta-aminopropiononitrile amidohydrolase | H2O + gamma-glutamyl-beta-aminopropiononitrile ⇌ β-aminopropionitrile + L-glutamate | intracellular | 2.3.2.2 | ECM38 [Ecym_3092] | -
MNXR842_i: L-Asparagine amidohydrolase | NH4(+) + L-aspartate(1-) ⇌ L-asparagine zwitterion + H2O | intracellular | 3.5.1.1, 3.5.1.38, 3.5.5.4 | ASP1 [Ecym_8176] or Ecym_1244 | -
MNXR844_i: L-aspartate:ammonia ligase (AMP-forming) | H(+) + diphosphate(3-) + AMP + L-asparagine zwitterion ⇌ NH4(+) + ATP + L-aspartate(1-) | intracellular | 6.3.1.1, 6.3.5.4 | Ecym_1244 or ASP1 [Ecym_8176] | -